KBase model GCF_000224475.1: Citrate cycle (TCA cycle)
Organism: halophilic archaeon DL31
9 reactions and 7 genes.
The model file names no subsystems; reactions are grouped by the subsystem or pathway that their identifiers have in BiGG, VMH, KEGG or MetaCyc, so a group may be only a fragment of its pathway.

1. (S)-malate:NAD+ oxidoreductase (rxn00248_c0), EC 1.1.1.299, 1.1.1.37
   NAD + L-Malate <=> NADH + Oxaloacetate + H+  (cytosol)
   Genes: HALAR_RS07515
   KEGG R00342

2. acetyl-CoA:oxaloacetate C-acetyltransferase (thioester-hydrolysing) (rxn00256_c0), EC 2.3.3.1, 2.3.3.16, 2.3.3.3
   H2O + Acetyl-CoA + Oxaloacetate => CoA + H+ + Citrate  (cytosol)
   Genes: HALAR_RS12485
   KEGG R00351

3. citrate hydro-lyase (cis-aconitate-forming) (rxn00974_c0), EC 4.2.1.3, 4.2.1.4
   Citrate <=> H2O + cis-Aconitate  (cytosol)
   Genes: HALAR_RS05740
   KEGG R01325

4. isocitrate hydro-lyase (cis-aconitate-forming) (rxn01388_c0), EC 4.2.1.3
   Isocitrate <=> H2O + cis-Aconitate  (cytosol)
   Genes: HALAR_RS05740
   KEGG R01900

5. Succinate:CoA ligase (ADP-forming) (rxn00285_c0), EC 6.2.1.5
   ATP + CoA + Succinate <=> ADP + Phosphate + Succinyl-CoA  (cytosol)
   Genes: HALAR_RS13010 and HALAR_RS13005
   KEGG R00405

6. (S)-malate hydro-lyase (fumarate-forming) (rxn00799_c0), EC 4.2.1.2
   L-Malate <=> H2O + Fumarate  (cytosol)
   Genes: HALAR_RS09090
   KEGG R01082

7. Isocitrate:NADP+ oxidoreductase (decarboxylating) (rxn01387_c0), EC 1.1.1.42
   NADP + Isocitrate <=> NADPH + H+ + Oxalosuccinate  (cytosol)
   Genes: HALAR_RS10380
   KEGG R01899

8. oxalosuccinate carboxy-lyase (2-oxoglutarate-forming) (rxn00199_c0), EC 1.1.1.42, 4.1.1.-
   H+ + Oxalosuccinate => CO2 + 2-Oxoglutarate  (cytosol)
   Genes: HALAR_RS10380
   KEGG R00268

9. Pyruvate:carbon-dioxide ligase (ADP-forming) (rxn00250_c0), EC 6.4.1.1
   ATP + Pyruvate + H2CO3 => ADP + Phosphate + Oxaloacetate + H+  (cytosol)
   KEGG R00344